Pentose phosphate pathway in Asaccharospora irregularis DSM 2635
Subsystem of EMBL GEMs Asaccharospora irregularis DSM 2635, a genome-scale metabolic model of Asaccharospora irregularis DSM 2635. It holds 8 reactions and 7 genes.
The model file names no subsystems; reactions are grouped by the subsystem or pathway that their identifiers have in BiGG, VMH, KEGG or MetaCyc, so a group may be only a fragment of its pathway.

1. Glucose 6 phosphate isomerase (G6PI), EC 5.3.1.9
   D-Glucose 6-phosphate <-> Beta D glucose 6 phosphate  (cytosol)
   Genes: WP_073126944.1

2. Ribose-5-phosphate isomerase (RPI), EC 5.3.1.6
   Alpha-D-Ribose 5-phosphate <-> D-Ribulose 5-phosphate  (cytosol)
   Genes: WP_073127300.1

3. Ribulose 5-phosphate 3-epimerase (RPE), EC 5.1.3.1
   D-Ribulose 5-phosphate <-> D-Xylulose 5-phosphate  (cytosol)
   Genes: WP_073123401.1

4. Transketolase (TKT1), EC 2.2.1.1
   Alpha-D-Ribose 5-phosphate + D-Xylulose 5-phosphate <-> Glyceraldehyde 3-phosphate + Sedoheptulose 7-phosphate  (cytosol)
   Genes: WP_073127757.1 and WP_073127765.1

5. Transaldolase (TALA), EC 2.2.1.2
   Glyceraldehyde 3-phosphate + Sedoheptulose 7-phosphate <-> D-Erythrose 4-phosphate + D-Fructose 6-phosphate  (cytosol)
   Genes: WP_073124985.1

6. Transketolase (TKT2), EC 2.2.1.1
   D-Erythrose 4-phosphate + D-Xylulose 5-phosphate <-> D-Fructose 6-phosphate + Glyceraldehyde 3-phosphate  (cytosol)
   Genes: WP_073127757.1 and WP_073127765.1

7. Phosphofructokinase (s7p) (PFK_3), EC 2.7.1.11
   ATP + Sedoheptulose 7-phosphate -> ADP + H+ + Sedoheptulose 1,7-bisphosphate  (cytosol)
   Genes: WP_073126731.1

8. Sedoheptulose-bisphosphatase (SBP), EC 3.1.3.37
   H2O + Sedoheptulose 1,7-bisphosphate -> Phosphate + Sedoheptulose 7-phosphate  (cytosol)